One subsystem of EMBL GEMs Anaerocolumna aminovalerica DSM 1283, a genome-scale metabolic model of Anaerocolumna aminovalerica DSM 1283: 11 reactions and 11 genes.
The model file names no subsystems; reactions are grouped by the subsystem or pathway that their identifiers have in BiGG, VMH, KEGG or MetaCyc, so a group may be only a fragment of its pathway.

1. Allantoate amidinohydrolase  reversible, EC 3.5.3.4
   Allantoate + H2O ⇌ (-)-Ureidoglycolate + Urea  (cytosol)
   Genes: WP_091686517.1

2. Phosphoribosylpyrophosphate synthetase, EC 2.7.6.1
   ATP + Alpha-D-Ribose 5-phosphate ⇌ AMP + H+ + 5-Phospho-alpha-D-ribose 1-diphosphate  (cytosol)
   Genes: WP_091687491.1

3. ATP phosphoribosyltransferase, EC 2.4.2.17
   ATP + 5-Phospho-alpha-D-ribose 1-diphosphate → Diphosphate + 1-(5-Phosphoribosyl)-ATP  (cytosol)
   Genes: WP_091687443.1

4. Phosphoribosyl-ATP pyrophosphatase, EC 3.6.1.31
   H2O + 1-(5-Phosphoribosyl)-ATP → H+ + Diphosphate + 1-(5-Phosphoribosyl)-AMP  (cytosol)
   Genes: WP_091687446.1

5. Phosphoribosyl-AMP cyclohydrolase, EC 3.5.4.19
   H2O + 1-(5-Phosphoribosyl)-AMP → 1-(5-Phosphoribosyl)-5-[(5-phosphoribosylamino)methylideneamino]imidazole-4-carboxamide  (cytosol)
   Genes: WP_091687446.1

6. 1-(5-phosphoribosyl)-5-[(5-phosphoribosylamino)methylideneamino)imidazole-4-carboxamide isomerase, EC 5.3.1.16
   1-(5-Phosphoribosyl)-5-[(5-phosphoribosylamino)methylideneamino]imidazole-4-carboxamide ⇌ 5-[(5-phospho-1-deoxyribulos-1-ylamino)methylideneamino]-1-(5-phosphoribosyl)imidazole-4-carboxamide  (cytosol)
   Genes: WP_091685275.1

7. Imidazole-glycerol-3-phosphate synthase, EC 4.1.3.-
   L-Glutamine + 5-[(5-phospho-1-deoxyribulos-1-ylamino)methylideneamino]-1-(5-phosphoribosyl)imidazole-4-carboxamide → 5-Amino-1-(5-Phospho-D-ribosyl)imidazole-4-carboxamide + D-erythro-1-(Imidazol-4-yl)glycerol 3-phosphate + L-Glutamate + H+  (cytosol)
   Genes: WP_091687557.1 or (WP_091687557.1 and WP_091687558.1)

8. Imidazoleglycerol-phosphate dehydratase, EC 4.2.1.19
   D-erythro-1-(Imidazol-4-yl)glycerol 3-phosphate → H2O + 3-(Imidazol-4-yl)-2-oxopropyl phosphate  (cytosol)
   Genes: WP_091687445.1

9. Histidinol-phosphate transaminase, EC 2.6.1.9
   L-Glutamate + 3-(Imidazol-4-yl)-2-oxopropyl phosphate → 2-Oxoglutarate + L-Histidinol phosphate  (cytosol)
   Genes: WP_091685163.1

10. Histidinol-phosphatase, EC 3.1.3.15
   H2O + L-Histidinol phosphate → L-Histidinol + Phosphate  (cytosol)
   Genes: WP_091688292.1

11. Histidinol dehydrogenase, EC 1.1.1.23
   H2O + L-Histidinol + 2 NAD+ → 3 H+ + L-Histidine + 2 NADH  (cytosol)
   Genes: WP_091687444.1

Subsystem: Histidine metabolism